# Cellular respiration > glycolysis > methylglyoxal degradation > D-lactate dehydrogenase

Organism: Physcomitrium patens
Source: MapMan bin assignment (MapMan store resource 542)

Genes assigned to this bin (2):
- pp3c20_18170v3.1
- pp3c24_4090v3.1

Identifier: 2.1.2.4
Parent bin: Cellular respiration > glycolysis > methylglyoxal degradation
